Prephenate biosynthesis in Bordetella avium 197N

Class: Metabolic intermediate biosynthesis. Proteins placed by automatic annotation (unreviewed entries).

Sub-pathway: prephenate from chorismate
Step 1 of 1: chorismate mutase (EC 5.4.99.5); prephenate dehydratase (EC 4.2.1.51). Genes: pheA (BAV1349, Q2L2T0)
  chorismate = prephenate [RHEA:13897]
  prephenate + H(+) = 3-phenylpyruvate + CO2 + H2O [RHEA:21648]
